Galactose metabolism in Polynucleobacter arcticus

Class: Carbohydrate metabolism. Proteins placed by automatic annotation (unreviewed entries).

Member: UDP-glucose 4-epimerase (EC 5.1.3.2). Genes: galE (DN92_02730, A0A6M9PHZ9)
  UDP-alpha-D-glucose = UDP-alpha-D-galactose [RHEA:22168]
